Aromatic Acid Breakdown in Chlorobium ferrooxidans DSM 13031
Subsystem of EMBL GEMs Chlorobium ferrooxidans DSM 13031, a genome-scale metabolic model of Chlorobium ferrooxidans DSM 13031. It holds 3 reactions and 2 genes.
The model file names no subsystems; reactions are grouped by the subsystem or pathway that their identifiers have in BiGG, VMH, KEGG or MetaCyc, so a group may be only a fragment of its pathway.

1. HPA permease (3HOXPACt2pp)
   H+ [periplasm] + 3 Hydroxyphenylacetic acid [periplasm] -> H+ [cytosol] + 3 Hydroxyphenylacetic acid [cytosol]
   Genes: WP_006366453.1

2. HPA monooxygenase (3HPAOX), EC 1.14.14.9
   H+ + Nicotinamide adenine dinucleotide - reduced + O2 + 3 Hydroxyphenylacetic acid -> H2O + Nicotinamide adenine dinucleotide + 3-4-Dihydroxyphenylacetate  (cytosol)

3. Phenylacetic acid transport via outer membrane porin (PACt1)
   Phenylacetic acid [extracellular space] <-> Phenylacetic acid [periplasm]
   Genes: WP_006367057.1